Organism: Rattus norvegicus (translated from human by orthology)
Modification: phosphorylation
Evidence: text mining, prediction, high-throughput screens or automatic expansion of pathway diagrams; not curated as such by hand; the effect may be indirect

Proteins and sites reported downstream:
Mapk1: Thr183 [NCI-PID; PMID 15210957, 16452216, 17363898]; Tyr185 [NCI-PID; PMID 15210957, 16452216, 17363898]
Mapk3: Thr203 [NCI-PID; PMID 15210957, 16452216, 17363898]; Tyr205 [NCI-PID; PMID 15210957, 16452216, 17363898]

Upstream protein: Arf6
Protein name: ADP-ribosylation factor 6